Protein export - Streptomyces durmitorensis
KEGG pathway sdur03060
Organism: Streptomyces durmitorensis (Prokaryotes > Bacteria > Actinomycetota > Streptomyces)
Genes are placed on KEGG's reference pathway by orthology. The organism may not use every step.
Class: Genetic Information Processing > Folding, sorting and degradation

Genes
  secY (M4V62_18245): preprotein translocase subunit SecY [K03076]
  secE (M4V62_18430): preprotein translocase subunit SecE [K03073]
  secG (M4V62_31695): preprotein translocase subunit SecG [K03075]
  secD (M4V62_34520): protein translocase subunit SecD [K03072]
  secF (M4V62_34525): protein translocase subunit SecF [K03074]
  secD (M4V62_38265): protein translocase subunit SecD [K12257]
  yajC (M4V62_34515): preprotein translocase subunit YajC [K03210]
  yidC (M4V62_21620): membrane protein insertase YidC [K03217]
  M4V62_26530: YidC/Oxa1 family membrane protein insertase [K03217]
  secA (M4V62_25660): preprotein translocase subunit SecA [K03070; EC 7.4.2.8]
  ffh (M4V62_13440): signal recognition particle protein [K03106; EC 3.6.5.4]
  ffs (M4V62_22420): signal recognition particle sRNA small type [K01983]
  ftsY (M4V62_13470): signal recognition particle-docking protein FtsY [K03110]
  M4V62_30440: ArsA family ATPase [K01551; EC 7.3.2.7, 7.3.-.-]
  tatA (M4V62_09335): Sec-independent protein translocase subunit TatA [K03116]
  tatA (M4V62_33845): Sec-independent protein translocase subunit TatA [K03116]
  M4V62_15905: sec-independent translocase [K03117]
  tatC (M4V62_33850): twin-arginine translocase subunit TatC [K03118]
  lepB (M4V62_13365): signal peptidase I [K03100; EC 3.4.21.89]
  lepB (M4V62_13370): signal peptidase I [K03100; EC 3.4.21.89]
  lepB (M4V62_13375): signal peptidase I [K03100; EC 3.4.21.89]
  lepB (M4V62_13380): signal peptidase I [K03100; EC 3.4.21.89]
  lspA (M4V62_30740): signal peptidase II [K03101; EC 3.4.23.36]
